One subsystem of EMBL GEMs Gemella bergeriae ATCC 700627, a genome-scale metabolic model of Gemella bergeriae ATCC 700627: 77 reactions and 30 genes.
The model file names no subsystems; reactions are grouped by the subsystem or pathway that their identifiers have in BiGG, VMH, KEGG or MetaCyc, so a group may be only a fragment of its pathway.

1. Adenylate kinase, EC 2.7.4.3
   AMP + ATP <-> 2 ADP  (cytosol)
   Genes: WP_040461256.1

2. ATP amine hydrolysis (spontaneous), EC 3.5.4.18
   ATP + H+ + H2O -> ITP + Ammonium  (cytosol)
   Genes: none (spontaneous)

3. Nucleoside-triphosphatase (ITP), EC 3.6.1.5
   H2O + ITP -> H+ + IDP + Phosphate  (cytosol)
   Genes: WP_040461107.1

4. Nucleoside triphosphate pyrophosphorylase (itp), EC 3.6.1.8
   H2O + ITP -> H+ + IMP + Diphosphate  (cytosol)
   Genes: WP_021752866.1 or WP_021753467.1

5. 5'-nucleotidase (IMP), EC 3.1.3.5
   H2O + IMP -> Inosine + Phosphate  (cytosol)
   Genes: WP_021752449.1

6. Purine-nucleoside phosphorylase (Inosine), EC 2.4.2.15
   Inosine + Phosphate <-> Hypoxanthine + Alpha-D-Ribose 1-phosphate  (cytosol)
   Genes: WP_021753511.1

7. Hypoxanthine phosphoribosyltransferase (Hypoxanthine), EC 2.4.2.8
   Hypoxanthine + 5-Phospho-alpha-D-ribose 1-diphosphate -> IMP + Diphosphate  (cytosol)
   Genes: WP_021753500.1

8. Purine-nucleoside phosphorylase (Deoxyinosine), EC 2.4.2.4
   Deoxyinosine + Phosphate <-> 2-Deoxy-D-ribose 1-phosphate + Hypoxanthine  (cytosol)
   Genes: WP_021753511.1

9. Deoxyuridine phosphorylase, EC 2.4.2.4
   Deoxyuridine + Phosphate <-> 2-Deoxy-D-ribose 1-phosphate + Uracil  (cytosol)
   Genes: WP_021752437.1 or WP_021753165.1 or WP_021753511.1

10. Purine-nucleoside phosphorylase (Deoxyadenosine), EC 2.4.2.1
   Deoxyadenosine + Phosphate <-> 2-Deoxy-D-ribose 1-phosphate + Adenine  (cytosol)
   Genes: WP_021752437.1 or WP_021753511.1

11. Purine-nucleoside phosphorylase (Deoxyguanosine), EC 2.4.2.4
   Deoxyguanosine + Phosphate <-> 2-Deoxy-D-ribose 1-phosphate + Guanine  (cytosol)
   Genes: WP_021753511.1

12. Thymidine phosphorylase, EC 2.4.2.4
   Phosphate + Thymidine <-> 2-Deoxy-D-ribose 1-phosphate + Thymine  (cytosol)
   Genes: WP_021753165.1

13. Guanine phosphoribosyltransferase, EC 2.4.2.8
   Guanine + 5-Phospho-alpha-D-ribose 1-diphosphate -> GMP + Diphosphate  (cytosol)
   Genes: WP_021752837.1 or WP_021753365.1 or WP_021753500.1

14. Guanylate kinase (GMP:ATP), EC 2.7.4.8
   ATP + GMP <-> ADP + GDP  (cytosol)
   Genes: WP_021752691.1

15. 5'-nucleotidase (GMP), EC 3.1.3.5
   GMP + H2O -> Guanosine + Phosphate  (cytosol)
   Genes: WP_021752449.1

16. Purine-nucleoside phosphorylase (Guanosine), EC 2.4.2.15
   Guanosine + Phosphate <-> Guanine + Alpha-D-Ribose 1-phosphate  (cytosol)
   Genes: WP_021753511.1

17. Purine-nucleoside phosphorylase (Adenosine), EC 2.4.2.1
   Adenosine + Phosphate <-> Adenine + Alpha-D-Ribose 1-phosphate  (cytosol)
   Genes: WP_021752437.1 or WP_021753511.1

18. Adenine phosphoribosyltransferase, EC 2.4.2.8
   Adenine + 5-Phospho-alpha-D-ribose 1-diphosphate -> AMP + Diphosphate  (cytosol)
   Genes: WP_021752837.1 or WP_021753365.1

19. Purine-nucleoside phosphorylase (Xanthosine), EC 2.4.2.1
   Phosphate + Xanthosine <-> Alpha-D-Ribose 1-phosphate + Xanthine  (cytosol)
   Genes: WP_021753511.1

20. Pyrimidine-nucleoside phosphorylase (uracil), EC 2.4.2.3
   Phosphate + Uridine <-> Alpha-D-Ribose 1-phosphate + Uracil  (cytosol)
   Genes: WP_021753165.1

21. Uracil phosphoribosyltransferase, EC 2.4.2.9
   5-Phospho-alpha-D-ribose 1-diphosphate + Uracil -> Diphosphate + UMP  (cytosol)
   Genes: WP_021752728.1 or WP_021753377.1

22. 5'-nucleotidase (UMP), EC 3.1.3.5
   H2O + UMP -> Phosphate + Uridine  (cytosol)
   Genes: WP_021752449.1 or WP_021753639.1

23. Uridine kinase  ATPUridine, EC 2.7.1.48
   ATP + Uridine -> ADP + H+ + UMP  (cytosol)
   Genes: WP_021752880.1

24. UMP kinase, EC 2.7.4.4
   ATP + UMP <-> ADP + UDP  (cytosol)
   Genes: WP_021752574.1 or WP_021752668.1

25. Uridine kinase (GTP:Uridine), EC 2.7.1.48
   GTP + Uridine -> GDP + H+ + UMP  (cytosol)
   Genes: WP_021752880.1

26. Xanthine phosphoribosyltransferase, EC 2.4.2.8
   5-Phospho-alpha-D-ribose 1-diphosphate + Xanthine -> Diphosphate + Xanthosine 5'-phosphate  (cytosol)
   Genes: WP_021753034.1

27. 5'-nucleotidase (XMP), EC 3.1.3.5
   H2O + Xanthosine 5'-phosphate -> Phosphate + Xanthosine  (cytosol)
   Genes: WP_021752449.1

28. Cytidylate kinase (CMP), EC 2.7.4.25
   ATP + CMP <-> ADP + CDP  (cytosol)
   Genes: WP_021752574.1

29. Ribonucleoside-diphosphate reductase (CDP), EC 1.17.4.1
   CDP + Reduced thioredoxin -> DCDP + H2O + Oxidized thioredoxin  (cytosol)
   Genes: WP_021752658.1 or (WP_021752530.1 and WP_021752531.1)

30. Cytidylate kinase (dCMP), EC 2.7.4.25
   ATP + DCMP <-> ADP + DCDP  (cytosol)
   Genes: WP_021752574.1

31. GTP amine hydrolysis (spontaneous)
   GTP + H+ + H2O -> Ammonium + XTP  (cytosol)
   Genes: none (spontaneous)

32. Nucleoside triphosphate pyrophosphorylase (xtp), EC 3.6.1.66
   H2O + XTP -> H+ + Diphosphate + Xanthosine 5'-phosphate  (cytosol)
   Genes: WP_021752866.1

33. Nucleoside-diphosphate kinase (ATP:GDP), EC 2.7.4.6
   ATP + GDP <-> ADP + GTP  (cytosol)

34. Nucleoside-diphosphate kinase (ATP:UDP), EC 2.7.4.6
   ATP + UDP <-> ADP + UTP  (cytosol)

35. Nucleoside triphosphate pyrophosphorylase (utp), EC 3.6.1.8
   H2O + UTP -> H+ + Diphosphate + UMP  (cytosol)
   Genes: WP_021753467.1

36. Ribonucleoside triphosphate reductase  UTP, EC 1.17.4.2
   Reduced thioredoxin + UTP -> DUTP + H2O + Oxidized thioredoxin  (cytosol)
   Genes: WP_021753333.1 or WP_040460795.1

37. DUTP diphosphatase, EC 3.6.1.23
   DUTP + H2O -> DUMP + H+ + Diphosphate  (cytosol)

38. 5'-nucleotidase (dUMP), EC 3.1.3.89
   DUMP + H2O -> Deoxyuridine + Phosphate  (cytosol)
   Genes: WP_021752449.1 or WP_021753639.1

39. Deoxyuridine kinase (ATP:Deoxyuridine), EC 2.7.1.21
   ATP + Deoxyuridine -> ADP + DUMP + H+  (cytosol)
   Genes: WP_021753277.1

40. Thymidylate synthase, EC 2.1.1.45
   DUMP + 5,10-Methylenetetrahydrofolate -> 7,8-Dihydrofolate + DTMP  (cytosol)
   Genes: WP_021752602.1

41. DTMP kinase, EC 2.7.4.9
   ATP + DTMP <-> ADP + DTDP  (cytosol)
   Genes: WP_021752220.1

42. Nucleoside-diphosphate kinase (ATP:dTDP), EC 2.7.4.6
   ATP + DTDP <-> ADP + DTTP  (cytosol)

43. Nucleoside triphosphate pyrophosphorylase (dttp), EC 3.6.1.19
   DTTP + H2O -> DTMP + H+ + Diphosphate  (cytosol)
   Genes: WP_021753467.1

44. 5'-nucleotidase (dTMP), EC 3.1.3.89
   DTMP + H2O -> Phosphate + Thymidine  (cytosol)
   Genes: WP_021752449.1 or WP_021753639.1

45. Thymidine kinase (ATP:thymidine), EC 2.7.1.21
   ATP + Thymidine -> ADP + DTMP + H+  (cytosol)
   Genes: WP_021753277.1

46. Uridylate kinase (dUMP), EC 2.7.4.9
   ATP + DUMP <-> ADP + DUDP  (cytosol)
   Genes: WP_021752220.1 or WP_021752574.1 or WP_021752668.1

47. Nucleoside-diphosphate kinase (ATP:dUDP), EC 2.7.4.6
   ATP + DUDP <-> ADP + DUTP  (cytosol)

48. Nicotinate-nucleotide adenylyltransferase, EC 2.7.7.18
   ATP + H+ + Nicotinate D-ribonucleotide <-> Deamino-NAD+ + Diphosphate  (cytosol)
   Genes: WP_021753659.1

49. 5'-nucleotidase (UMP), EC 3.1.3.5
   H2O + UMP -> Phosphate + Uridine  (periplasm)
   Genes: WP_021752449.1

50. 5'-nucleotidase (CMP), EC 3.1.3.91
   CMP + H2O -> Cytidine + Phosphate  (cytosol)
   Genes: WP_021752449.1

51. Cytidine deaminase, EC 3.5.4.5
   Cytidine + H+ + H2O -> Ammonium + Uridine  (cytosol)
   Genes: WP_021753101.1

52. ATP:cytidine 5'-phosphotransferase, EC 2.7.1.48
   ATP + Cytidine -> ADP + CMP + H+  (cytosol)
   Genes: WP_021752880.1

53. Cytidine kinase (GTP), EC 2.7.1.48
   Cytidine + GTP -> CMP + GDP + H+  (cytosol)
   Genes: WP_021752880.1

54. 5'-nucleotidase (AMP), EC 3.1.3.5
   AMP + H2O -> Adenosine + Phosphate  (cytosol)
   Genes: WP_021752449.1

55. Nucleoside-triphosphatase (GTP), EC 3.6.5.6
   GTP + H2O -> GDP + H+ + Phosphate  (cytosol)
   Genes: WP_040461107.1

56. Nucleoside-triphosphatase (CTP), EC 3.6.1.5
   CTP + H2O -> CDP + H+ + Phosphate  (cytosol)
   Genes: WP_040461107.1

57. Nucleoside triphosphate pyrophosphorylase (gtp), EC 3.6.1.8
   GTP + H2O -> GMP + H+ + Diphosphate  (cytosol)
   Genes: WP_021753467.1

58. Nucleoside triphosphate pyrophosphorylase (ctp), EC 3.6.1.8
   CTP + H2O -> CMP + H+ + Diphosphate  (cytosol)
   Genes: WP_021753467.1

59. Nucleoside triphosphate pyrophosphorylase (atp), EC 3.6.1.8
   ATP + H2O -> AMP + H+ + Diphosphate  (cytosol)
   Genes: WP_021753467.1

60. Ribonucleoside-diphosphate reductase (ADP), EC 1.17.4.1
   ADP + Reduced thioredoxin -> DADP + H2O + Oxidized thioredoxin  (cytosol)
   Genes: WP_021752658.1 or (WP_021752530.1 and WP_021752531.1)

61. Deoxyadenylate kinase, EC 2.7.4.3
   ATP + DAMP <-> ADP + DADP  (cytosol)
   Genes: WP_021752767.1 or WP_040461256.1

62. Ribonucleoside-diphosphate reductase (GDP), EC 1.17.4.1
   GDP + Reduced thioredoxin -> DGDP + H2O + Oxidized thioredoxin  (cytosol)
   Genes: WP_021752658.1 or (WP_021752530.1 and WP_021752531.1)

63. Deoxyguanylate kinase (dGMP:ATP), EC 2.7.4.8
   ATP + DGMP <-> ADP + DGDP  (cytosol)
   Genes: WP_021752691.1

64. Ribonucleoside-diphosphate reductase (UDP), EC 1.17.4.1
   Reduced thioredoxin + UDP -> DUDP + H2O + Oxidized thioredoxin  (cytosol)
   Genes: WP_021752658.1 or (WP_021752530.1 and WP_021752531.1)

65. Ribonucleoside triphosphate reductase  ATP, EC 1.17.4.2
   ATP + Reduced thioredoxin -> DATP + H2O + Oxidized thioredoxin  (cytosol)
   Genes: WP_021753333.1 or WP_040460795.1

66. DATP amine hydrolysis (spontaneous)
   DATP + H+ + H2O -> DITP + Ammonium  (cytosol)
   Genes: none (spontaneous)

67. Nucleoside triphosphate pyrophosphorylase (ditp), EC 3.6.1.66
   DITP + H2O -> DIMP + H+ + Diphosphate  (cytosol)
   Genes: WP_021752866.1 or WP_021753467.1

68. 5'-nucleotidase (dIMP)
   DIMP + H2O -> Deoxyinosine + Phosphate  (cytosol)

69. Nucleoside triphosphate pyrophosphorylase (datp), EC 3.6.1.19
   DATP + H2O -> DAMP + H+ + Diphosphate  (cytosol)
   Genes: WP_021753467.1

70. 5'-nucleotidase (dAMP), EC 3.1.3.89
   DAMP + H2O -> Deoxyadenosine + Phosphate  (cytosol)
   Genes: WP_021752449.1

71. Ribonucleoside triphosphate reductase  GTP, EC 1.17.4.2
   GTP + Reduced thioredoxin -> DGTP + H2O + Oxidized thioredoxin  (cytosol)
   Genes: WP_021753333.1 or WP_040460795.1

72. Nucleoside triphosphate pyrophosphorylase (dgtp), EC 3.6.1.19
   DGTP + H2O -> DGMP + H+ + Diphosphate  (cytosol)
   Genes: WP_021753467.1

73. 5'-nucleotidase (dGMP), EC 3.1.3.89
   DGMP + H2O -> Deoxyguanosine + Phosphate  (cytosol)
   Genes: WP_021752449.1

74. Ribonucleoside triphosphate reductase  CTP, EC 1.17.4.2
   CTP + Reduced thioredoxin -> DCTP + H2O + Oxidized thioredoxin  (cytosol)
   Genes: WP_021753333.1 or WP_040460795.1

75. Nucleoside triphosphate pyrophosphorylase (dctp), EC 3.6.1.65
   DCTP + H2O -> DCMP + H+ + Diphosphate  (cytosol)
   Genes: WP_021753467.1

76. 5'-nucleotidase (dCMP), EC 3.1.3.89
   DCMP + H2O -> Deoxycytidine + Phosphate  (cytosol)
   Genes: WP_021752449.1

77. Deoxycytidine deaminase, EC 3.5.4.5
   Deoxycytidine + H+ + H2O -> Deoxyuridine + Ammonium  (cytosol)
   Genes: WP_021753101.1

Subsystem: Nucleotide Salvage Pathway